Organism: Desulforapulum autotrophicum HRM2. Proteins placed by automatic annotation (unreviewed entries).

Other members. Genes: nifB1 (HRM2_04110, C0QGQ4), nifE (HRM2_09720, C0QKL3), nifB2 (HRM2_09740, C0QKL5)

Pathway: Fe-Mo cofactor biosynthesis (cofactor biosynthesis) in Desulforapulum autotrophicum HRM2.
